Organism: Exophiala xenobiotica. Proteins placed by automatic annotation (unreviewed entries).

Sub-pathway: (S)-malate from isocitrate
Step 2 of 2: malate synthase (EC 2.3.3.9). Genes: PV05_06109 (A0A0D2EPT4)
  glyoxylate + acetyl-CoA + H2O = (S)-malate + CoA + H(+) [RHEA:18181]

Pathway: glyoxylate cycle (carbohydrate metabolism) in Exophiala xenobiotica.
